Organism: Myroides marinus. Proteins placed by automatic annotation (unreviewed entries).

Other members. Genes: efp (AV926_13620, A0A161SCG7)

Pathway: polypeptide chain elongation (protein biosynthesis) in Myroides marinus.
